# Katnal2
Organism: Mus musculus (translated from human by orthology)
Evidence: text mining, prediction, high-throughput screens or automatic expansion of pathway diagrams; not curated as such by hand
Identifier: Q9D3R6
Protein name: Katanin p60 ATPase-containing subunit A-like 2

Text-mined or predicted regulation:
- Transcription factors without a cited paper, each regulates transcription of Katnal2: Cebpa, Ctcf, Egr1, Ets1, Fos, Foxp1, Hnf4a, Stat1 [PAZAR, DoRothEA confidence D]